A KEGG organism pathway
Organism: Phascolarctos cinereus (koala) (Eukaryotes > Animals > Mammals > other Metatheria)
Derived from the reference map by orthology, which does not show that the pathway is active here.

## Interactions and regulation (reference wiring, genes placed by orthology)
- TLR4/TLR2 activates MYD88.
- TLR4/TLR2 indirectly activates NOS2.
- MYD88 activates IRAK1/IRAK4.
- IRAK1/IRAK4 activates TRAF6.
- TRAF6 activates the complex of TAB1/TAB2 + MAP3K7.
- The complex of TAB1/TAB2 + MAP3K7 indirectly phosphorylates NFKBIB/NFKBIA.
- NFKBIB/NFKBIA dissociates from NFKB1/RELA.
- NFKB1/RELA induces expression of IL1A, IL1B, IL12A/IL12B and TNF.
- NOS2 activates Nitric oxide.
- IL4 indirectly inhibits NOS2.
- IL10 indirectly inhibits NOS2.
- C3 binds ITGB2/LOC110220501.
- ITGB2/LOC110220501 indirectly activates PTGS2.
- PTGS2 activates Prostaglandin E2.
- TGFB1/TGFB2/TGFB3 indirectly inhibits NOS2.
- LOC110214297/LOC110214304 binds LOC110209907/LOC110209911/LOC110209910.
- LOC110209907/LOC110209911/LOC110209910 indirectly activates MAPK11 group (MAPK11, MAPK12, MAPK13, MAPK14) and PTGS2.
- MAPK11 group induces expression of NOS2 and IL12A/IL12B.
- EEF1A2/EEF1A1 activates PTPN6.
- PTPN6 inhibits MAPK1/MAPK3 and JAK1/JAK2 by dephosphorylation.
- MAPK1/MAPK3 activates ELK1 and JUN by phosphorylation.
- ELK1 induces expression of FOS.
- JAK1/JAK2 activates STAT1 by phosphorylation.
- STAT1 induces expression of NOS2, IL12A/IL12B and 110199338 [MHC2] group (110199338 [MHC2], 110199339 [MHC2], 110199388 [MHC2], 110199389 [MHC2], 110199403 [MHC2], 110199459 [MHC2], 110199460 [MHC2], 110201282 [MHC2], 110203296 [MHC2], 110204537 [MHC2]).
- N-Acylsphingosine inhibits PRKCB.
- N-Acylsphingosine indirectly inhibits MAPK1/MAPK3.
- PRKCB activates the complex of NCF2 + NCF4 + NCF1.
- PRKCB activates MAPK1/MAPK3 by phosphorylation.
- The complex of NCF2 + NCF4 + NCF1 dissociates from the complex of CYBB + CYBA.
- IFNG binds the complex of IFNGR1 + IFNGR2.
- The complex of IFNGR1 + IFNGR2 binds JAK1/JAK2.
- The complex of IFNGR1 + IFNGR2 indirectly induces expression of MARCKSL1.

## Genes
- NFKB1 (110209686): LOW QUALITY PROTEIN: nuclear factor NF-kappa-B p105 subunit [K02580]
- NFKBIB (110202311): NF-kappa-B inhibitor beta [K02581]
- TNF (110199397): tumor necrosis factor [K03156]
- TRAF6 (110192620): TNF receptor-associated factor 6 [K03175; EC 2.3.2.27]
- EEF1A2 (110205202): LOW QUALITY PROTEIN: elongation factor 1-alpha 2 [K03231]
- EEF1A1 (110217677): elongation factor 1-alpha 1 [K03231]
- C3 (110197414): complement C3 [K03990]
- MAPK1 (110215167): LOW QUALITY PROTEIN: mitogen-activated protein kinase 1 [K04371; EC 2.7.11.24]
- MAPK3 (110221918): mitogen-activated protein kinase 3 [K04371; EC 2.7.11.24]
- ELK1 (110201031): ETS domain-containing protein Elk-1 isoform X1 [K04375]
- FOS (110208312): proto-oncogene c-Fos [K04379]
- IL1A (110192428): interleukin-1 alpha [K04383]
- TAB1 (110205796): TGF-beta-activated kinase 1 and MAP3K7-binding protein 1 isoform X1 [K04403]
- TAB2 (110208533): TGF-beta-activated kinase 1 and MAP3K7-binding protein 2 isoform X1 [K04404]
- MAP3K7 (110192034): mitogen-activated protein kinase kinase kinase 7 isoform X1 [K04427; EC 2.7.11.25]
- MAPK11 (110205920): LOW QUALITY PROTEIN: mitogen-activated protein kinase 11 [K04441; EC 2.7.11.24]
- MAPK12 (110205921): mitogen-activated protein kinase 12 isoform X1 [K04441; EC 2.7.11.24]
- MAPK13 (110217326): mitogen-activated protein kinase 13 [K04441; EC 2.7.11.24]
- MAPK14 (110217327): mitogen-activated protein kinase 14 isoform X1 [K04441; EC 2.7.11.24]
- JAK2 (110221618): LOW QUALITY PROTEIN: tyrosine-protein kinase JAK2 [K04447; EC 2.7.10.2]
- JUN (110212948): transcription factor AP-1 [K04448]
- IL1B (110192539): interleukin-1 beta [K04519]
- IFNG (110211092): interferon gamma isoform X1 [K04687]
- MYD88 (110197028): myeloid differentiation primary response protein MyD88 [K04729]
- IRAK1 (110201533): interleukin-1 receptor-associated kinase 1 isoform X1 [K04730; EC 2.7.11.1]
- IRAK4 (110199045): interleukin-1 receptor-associated kinase 4 isoform X1 [K04733; EC 2.7.11.1]
- NFKBIA (110211795): NF-kappa-B inhibitor alpha [K04734]
- RELA (110195563): transcription factor p65 isoform X1 [K04735]
- IFNGR1 (110208928): interferon gamma receptor 1 [K05132]
- IFNGR2 (110214784): interferon gamma receptor 2 [K05133]
- IL12A (110210080): interleukin-12 subunit alpha [K05406]
- IL12B (110212378): interleukin-12 subunit beta [K05425]
- IL4 (110211817): interleukin-4 [K05430]
- IL10 (110219537): interleukin-10 [K05443]
- PTPN6 (110213796): tyrosine-protein phosphatase non-receptor type 6 isoform X1 [K05697; EC 3.1.3.48]
- ITGB1 (110211245): integrin beta-1 isoform X1 [K05719]
- LOC110220501 (110220501): integrin alpha-M-like isoform X1 [K06461]
- LOC110209910 (110209910): low affinity immunoglobulin gamma Fc region receptor III-like [K06463]
- ITGB2 (110198845): integrin beta-2 isoform X1 [K06464]
- LOC110209907 (110209907): low affinity immunoglobulin gamma Fc region receptor III-like isoform X1 [K06472]
- LOC110209911 (110209911): low affinity immunoglobulin gamma Fc region receptor III-like isoform X1 [K06472]
- ITGA4 (110221680): integrin alpha-4 [K06483]
- 110199338: rano class II histocompatibility antigen, A beta chain-like isoform X1 [K06752]
- 110199339: HLA class II histocompatibility antigen, DQ beta 2 chain-like [K06752]
- 110199388: H-2 class II histocompatibility antigen, A-R alpha chain-like [K06752]
- 110199389: mamu class II histocompatibility antigen, DR alpha chain-like [K06752]
- 110199403: rano class II histocompatibility antigen, A beta chain-like [K06752]
- 110199459: HLA class II histocompatibility antigen, DM beta chain isoform X1 [K06752]
- 110199460: HLA class II histocompatibility antigen, DM alpha chain isoform X1 [K06752]
- 110201282: H-2 class II histocompatibility antigen, E-S beta chain-like [K06752]
- 110203296: DLA class II histocompatibility antigen, DR-1 beta chain-like [K06752]
- 110204537: DLA class II histocompatibility antigen, DR-1 beta chain-like [K06752]
- LOC110214297 (110214297): immunoglobulin heavy chain [K06856]
- LOC110214304 (110214304): immunoglobulin heavy chain [K06856]
- CYBA (110210311): cytochrome b-245, alpha polypeptide [K08009]
- NCF2 (110206849): neutrophil cytosol factor 2 [K08010]
- NCF1 (110221265): neutrophil cytosol factor 1 isoform X1 [K08011]
- NCF4 (110205735): neutrophil cytosol factor 4 isoform X1 [K08012]
- TLR2 (110213633): toll-like receptor 2 isoform X1 [K10159]
- TLR4 (110211357): toll-like receptor 4 [K10160]
- JAK1 (110212891): tyrosine-protein kinase JAK1 isoform X1 [K11217; EC 2.7.10.2]
- STAT1 (110213248): signal transducer and activator of transcription 1-alpha/beta [K11220]
- PTGS2 (110206875): prostaglandin G/H synthase 2 [K11987; EC 1.14.99.1]
- NOS2 (110192171): nitric oxide synthase, inducible [K13241; EC 1.14.13.39]
- TGFB1 (110202366): transforming growth factor beta-1 [K13375]
- TGFB2 (110205565): LOW QUALITY PROTEIN: transforming growth factor beta-2 [K13376]
- TGFB3 (110208305): transforming growth factor beta-3 [K13377]
- MARCKSL1 (110206264): MARCKS-related protein [K13536]
- PRKCB (110214622): protein kinase C beta type isoform X1 [K19662; EC 2.7.11.13]
- CYBB (110203146): NADPH oxidase 2 [K21421; EC 1.-.-.-]

The pathway described above: Leishmaniasis - Phascolarctos cinereus (koala)
KEGG pathway pcw05140
Class: Human Diseases > Infectious disease: parasitic

Leishmania is an intracellular protozoan parasite of macrophages that causes visceral, mucosal, and cutaneous diseases. The parasite is transmitted to humans by sandflies, where they survive and proliferate intracellularly by deactivating the macrophage. Successful infection of Leishmania is achieved by alteration of signaling events in the host cell, leading to enhanced production of the autoinhibitory molecules like TGF-beta and decreased induction of cytokines such as IL12 for protective immunity. Nitric oxide production is also inhibited. In addition, defective expression of major histocompatibility complex (MHC) genes silences subsequent T cell activation mediated by macrophages, resulting in abnormal immune responses.
